Alternate Carbon Metabolism in Streptococcus didelphis DSM 15616
Subsystem of EMBL GEMs Streptococcus didelphis DSM 15616, a genome-scale metabolic model of Streptococcus didelphis DSM 15616. It holds 76 reactions and 49 genes.
The model file names no subsystems; reactions are grouped by the subsystem or pathway that their identifiers have in BiGG, VMH, KEGG or MetaCyc, so a group may be only a fragment of its pathway.

1. 5-dehydro-D-gluconate reductase (5DGLCNR), EC 1.1.1.69
   5-Dehydro-D-gluconate + H+ + NADPH ⇌ D-Gluconate + NADP+  (cytosol)
   Genes: A3GU_RS0104060

2. Acetyl-CoA:acetoacetyl-CoA transferase (ACACCT), EC 2.8.3.8
   Acetoacetate + Acetyl-CoA → Acetoacetyl-CoA + Acetate  (cytosol)
   Genes: A3GU_RS0101515 and A3GU_RS0101520

3. N-acetylmuramate 6-phosphate hydrolase (ACM6PH), EC 4.2.1.126
   N-acetylmuramate 6-phosphate + H2O → N-Acetyl-D-glucosamine 6-phosphate + D-Lactate  (cytosol)

4. N-acetylglucosamine-6-phosphate deacetylase (AGDC), EC 3.5.1.25
   N-Acetyl-D-glucosamine 6-phosphate + H2O → Acetate + D-Glucosamine 6-phosphate  (cytosol)
   Genes: nagA

5. Glucosamine-6-phosphate deaminase (G6PDA), EC 3.5.99.6
   D-Glucosamine 6-phosphate + H2O → D-Fructose 6-phosphate + Ammonium  (cytosol)
   Genes: nagB

6. D-fructose 6-phosphate phosphatase (F6PP)
   D-Fructose 6-phosphate + H2O → D-Fructose + Phosphate  (cytosol)
   Genes: A3GU_RS0100940

7. Hexokinase (D-fructose:ATP) (HEX7), EC 2.7.1.4
   ATP + D-Fructose → ADP + D-Fructose 6-phosphate + H+  (cytosol)

8. Mannose-6-phosphate isomerase (MAN6PI), EC 5.3.1.8
   D-Mannose 6-phosphate ⇌ D-Fructose 6-phosphate  (cytosol)
   Genes: manA

9. N-acetylmannosamine 6-phosphate epimerase (AMANAPEr), EC 5.1.3.9
   N-Acetyl-D-mannosamine 6-phosphate ⇌ N-Acetyl-D-glucosamine 6-phosphate  (cytosol)
   Genes: A3GU_RS0104390

10. N-Acetylneuraminate lyase (ACNML), EC 4.1.3.3
   N-Acetylneuraminate → N-Acetyl-D-mannosamine + Pyruvate  (cytosol)
   Genes: A3GU_RS0104365

11. N-acetyl-D-mannosamine kinase (AMANK), EC 2.7.1.60
   N-Acetyl-D-mannosamine + ATP → N-Acetyl-D-mannosamine 6-phosphate + ADP + H+  (cytosol)
   Genes: hprK

12. Alcohol dehydrogenase (methanol) (ALCD1), EC 1.1.1.244
   Methanol + NAD+ ⇌ Formaldehyde + H+ + NADH  (cytosol)
   Genes: A3GU_RS0104775

13. Aldehyde dehydrogenase (butanal, NAD) (ALDD4)
   Butanal + H2O + NAD+ → Butyrate (n-C4:0) + 2 H+ + NADH  (cytosol)
   Genes: A3GU_RS0103860

14. Butyraldehyde:ferredoxin oxidoreductase (BUTAFDOR)
   Butanal + H2O + Ferredoxin (oxidized form 4:2) ⇌ Butyrate (n-C4:0) + 3 H+ + Ferredoxin (reduced form 4:2)  (cytosol)

15. Acetyl-CoA:butyrate-CoA transferase (BUTCT), EC 2.8.3.8
   Acetyl-CoA + Butyrate (n-C4:0) → Acetate + Butanoyl-CoA  (cytosol)
   Genes: A3GU_RS0101515 and A3GU_RS0101520

16. Fatty acid oxidation (Butanoyl-CoA ) (FAO4)
   Butanoyl-CoA + FAD + H2O + NAD+ → Acetoacetyl-CoA + FADH2 + H+ + NADH  (cytosol)

17. 3-methyl-2-oxobutanoate dehydrogenase (ferredoxin) (VOR2b)
   3-Methyl-2-oxobutanoate + CoA + Ferredoxin (oxidized form 4:2) ⇌ CO2 + H+ + Isobutyryl-CoA + Ferredoxin (reduced form 4:2)  (cytosol)

18. L-fucose isomerase (ARABDI), EC 5.3.1.3
   D Arabinose ⇌ D-Ribulose  (cytosol)
   Genes: mutS

19. Arginine deiminase (ARGDr), EC 3.5.3.6
   L-Arginine + H2O → L-Citrulline + Ammonium  (cytosol)
   Genes: arcA or A3GU_RS0108265

20. L-ascorbate 6-phosphate lactonase (ASCBPL), EC 3.1.1.-
   L-ascorbate-6-phosphate + H2O → 3-keto-L-gulonate-6-phosphate + H+  (cytosol)
   Genes: ulaG

21. 3-keto-L-gulonate 6-phosphate decarboxylase (KG6PDC), EC 4.1.1.85
   3-keto-L-gulonate-6-phosphate + H+ → CO2 + L-Xylulose 5-phosphate  (cytosol)
   Genes: A3GU_RS0104650

22. L-xylulose 5-phosphate 3-epimerase (X5PL3E), EC 5.1.3.22
   L-Xylulose 5-phosphate → L-Ribulose 5-phosphate  (cytosol)
   Genes: A3GU_RS0104640 or A3GU_RS0104645

23. L-ribulose-phosphate 4-epimerase (RBP4E), EC 5.1.3.4
   L-Ribulose 5-phosphate ⇌ D-Xylulose 5-phosphate  (cytosol)
   Genes: A3GU_RS0104640

24. Cytidine hydrolase (CYTDH), EC 3.2.2.8
   Cytidine + H2O → Cytosine + D-Ribose  (cytosol)

25. Ribokinase (RBK), EC 2.7.1.15
   ATP + D-Ribose → ADP + H+ + Alpha-D-Ribose 5-phosphate  (cytosol)
   Genes: rbsK

26. Ribose 5-phosphate phosphatase (R5PP)
   H2O + Alpha-D-Ribose 5-phosphate → Phosphate + D-Ribose  (cytosol)
   Genes: A3GU_RS0100940

27. Deoxyribokinase (DRBK), EC 2.7.1.15
   ATP + Deoxyribose → 2-Deoxy-D-ribose 5-phosphate + ADP + H+  (cytosol)
   Genes: rbsK

28. Deoxyribose-phosphate aldolase (DRPA), EC 4.1.2.4
   2-Deoxy-D-ribose 5-phosphate → Acetaldehyde + Glyceraldehyde 3-phosphate  (cytosol)
   Genes: deoC

29. Aldehyde dehydrogenase (acetaldehyde, NAD) (ALDD2x), EC 1.2.1.5
   Acetaldehyde + H2O + NAD+ → Acetate + 2 H+ + NADH  (cytosol)
   Genes: A3GU_RS0103860

30. Tagatose-bisphosphate aldolase (TGBPA), EC 4.1.2.40
   D-Tagatose 1,6-biphosphate ⇌ Dihydroxyacetone phosphate + Glyceraldehyde 3-phosphate  (cytosol)
   Genes: lacD

31. Beta-fructofuranosidase (FFSD), EC 3.2.1.26
   H2O + Sucrose 6-phosphate → D-Fructose + D-Glucose 6-phosphate  (cytosol)
   Genes: A3GU_RS0105650

32. Phosphoglucomutase (PGMT), EC 5.4.2.5
   D-Glucose 1-phosphate ⇌ D-Glucose 6-phosphate  (cytosol)
   Genes: glmM

33. Alpha,alpha-trehalose-phosphate synthase (UDP-forming) (TRE6PS), EC 2.4.1.15
   D-Glucose 6-phosphate + UDPglucose → H+ + Alpha,alpha'-Trehalose 6-phosphate + UDP  (cytosol)

34. Trehalose-6-phosphate hydrolase (TRE6PH), EC 3.2.1.93
   H2O + Alpha,alpha'-Trehalose 6-phosphate → D-Glucose 6-phosphate + D-Glucose  (cytosol)
   Genes: treC

35. Fructose-1-phosphate kinase (FRUK), EC 2.7.1.56
   ATP + D-Fructose 1-phosphate → ADP + D-Fructose 1,6-bisphosphate + H+  (cytosol)
   Genes: pfkB

36. A-galactosidase (melibiose) (GALS3), EC 3.2.1.22
   H2O + Melibiose → D-Galactose + D-Glucose  (cytosol)
   Genes: A3GU_RS0108335

37. Galactokinase (GALKr), EC 2.7.1.6
   ATP + D-Galactose ⇌ ADP + Alpha-D-Galactose 1-phosphate + H+  (cytosol)
   Genes: A3GU_RS0106735

38. Galactitol-1-phosphate dehydrogenase (GLTPD), EC 1.1.1.251, 1.1.1.
   Galactitol 1-phosphate + NAD+ ⇌ H+ + NADH + D-Tagatose 6-phosphate  (cytosol)
   Genes: A3GU_RS0109050

39. Phosphofructokinase (PFK_2), EC 2.7.1.56
   ATP + D-Tagatose 6-phosphate → ADP + H+ + D-Tagatose 1,6-biphosphate  (cytosol)
   Genes: pfkA or A3GU_RS0106055

40. Glucuronate isomerase (D-glucuronate) (GUI1), EC 5.3.1.12
   D-Glucuronate ⇌ D-Fructuronate  (cytosol)
   Genes: uxaC

41. Mannonate oxidoreductase (MANAO), EC 1.1.1.57
   D-Mannonate + NAD+ ⇌ D-Fructuronate + H+ + NADH  (cytosol)

42. Glucuronate isomerase (D-galacturonate) (GUI2), EC 5.3.1.12
   D-Galacturonate ⇌ D-Tagaturonate  (cytosol)
   Genes: uxaC

43. 3-hydroxyadipyl-CoA dehydrogenase (NAD+) (HADPCOADH3), EC 1.1.1.35
   (3S)-3-Hydroxyadipyl-CoA + NAD+ ⇌ H+ + NADH + 3-Oxoadipyl-CoA  (cytosol)

44. Hydroxypyruvate isomerase (HPYRI), EC 5.3.1.22
   Hydroxypyruvate ⇌ 2-Hydroxy-3-oxopropanoate  (cytosol)

45. Tartronate semialdehyde reductase (TRSARr), EC 1.1.1.60
   2-Hydroxy-3-oxopropanoate + H+ + NADH ⇌ (R)-Glycerate + NAD+  (cytosol)

46. Hydroxypyruvate reductase (NADH) (HPYRRx), EC 1.1.1.81
   H+ + Hydroxypyruvate + NADH → (R)-Glycerate + NAD+  (cytosol)
   Genes: A3GU_RS0104395

47. Acetyl-CoA:hexanoate-CoA transferase (HXCT), EC 2.8.3.8
   Acetyl-CoA + Hexanoate (n-C6:0) → Acetate + Hexanoyl-CoA (n-C6:0CoA)  (cytosol)
   Genes: A3GU_RS0101515 and A3GU_RS0101520

48. Ketoinositol reductase (INOSR)
   Myo-Inositol + NADP+ ⇌ H+ + NADPH + 2-Inosose  (cytosol)

49. Lactaldehyde dehydrogenase (LCADi), EC 1.2.1.22
   H2O + L-Lactaldehyde + NAD+ → 2 H+ + L-Lactate + NADH  (cytosol)
   Genes: A3GU_RS0103860

50. Methylmalonyl-CoA mutase (MMM2), EC 5.4.99.2
   Succinyl-CoA → (R)-Methylmalonyl-CoA  (cytosol)
   Genes: A3GU_RS0103570

51. Methylmalonyl-CoA epimerase (MME), EC 5.1.99.1
   (R)-Methylmalonyl-CoA ⇌ (S)-Methylmalonyl-CoA  (cytosol)

52. D-mannonate hydrolyase (MNNH), EC 4.2.1.8
   D-Mannonate → 2-Dehydro-3-deoxy-D-gluconate + H2O  (cytosol)
   Genes: uxuA

53. 2-dehydro-3-deoxygluconokinase (DDGLK), EC 2.7.1.45
   2-Dehydro-3-deoxy-D-gluconate + ATP → 2-Dehydro-3-deoxy-D-gluconate 6-phosphate + ADP + H+  (cytosol)
   Genes: A3GU_RS0103790

54. Phosphoglycolate phosphatase (PGLYCP), EC 3.1.3.18
   2-Phosphoglycolate + H2O → Glycolate + Phosphate  (cytosol)
   Genes: A3GU_RS0101175 or A3GU_RS0105160 or A3GU_RS0101450

55. Phosphomannomutase (PMANM), EC 5.4.2.8
   D-Mannose 1-phosphate ⇌ D-Mannose 6-phosphate  (cytosol)
   Genes: A3GU_RS0102655

56. Sucrose hydrolyzing enzyme (SUCR), EC 3.2.1.48
   H2O + Sucrose → D-Fructose + D-Glucose  (cytosol)
   Genes: A3GU_RS0105650 or A3GU_RS0106715

57. UDPglucose 4-epimerase (UDPG4E), EC 5.1.3.2
   UDPglucose ⇌ UDPgalactose  (cytosol)
   Genes: A3GU_RS0103060 or galE

58. L-xylulokinase (XYLK2), EC 2.7.1.53
   ATP + L-Xylulose → ADP + H+ + L-Xylulose 5-phosphate  (cytosol)
   Genes: A3GU_RS0104630

59. Acetate-CoA ligase (ADP-forming) (ACCOAL), EC 6.2.1.13
   ATP + CoA + Propionate (n-C3:0) → ADP + Phosphate + Propanoyl-CoA  (cytosol)

60. Phosphate acetyltransferase (PTA2), EC 2.3.1.8
   Phosphate + Propanoyl-CoA → CoA + Propanoyl phosphate  (cytosol)
   Genes: pta

61. Propionate kinase (PPAKr), EC 2.7.2.15
   ADP + Propanoyl phosphate ⇌ ATP + Propionate (n-C3:0)  (cytosol)
   Genes: A3GU_RS0107915

62. Amylomaltase (maltotriose) (AMALT1), EC 2.4.1.25
   Maltose + Maltotriose → D-Glucose + Maltotetraose  (cytosol)
   Genes: malQ

63. Amylomaltase (maltotetraose) (AMALT2), EC 2.4.1.25
   Maltose + Maltotetraose → D-Glucose + Maltopentaose  (cytosol)
   Genes: malQ

64. Amylomaltase (maltopentaose) (AMALT3), EC 2.4.1.25
   Maltose + Maltopentaose → D-Glucose + Maltohexaose  (cytosol)
   Genes: malQ

65. Amylomaltase (maltohexaose) (AMALT4), EC 2.4.1.25
   Maltose + Maltohexaose → D-Glucose + Maltoheptaose  (cytosol)
   Genes: malQ

66. Maltodextrin glucosidase (maltoheptaose) (MLTG5), EC 3.2.1.20
   H2O + Maltoheptaose → D-Glucose + Maltohexaose  (cytosol)
   Genes: A3GU_RS0106715

67. Maltodextrin glucosidase (maltohexaose) (MLTG4), EC 3.2.1.20
   H2O + Maltohexaose → D-Glucose + Maltopentaose  (cytosol)
   Genes: A3GU_RS0106715

68. Maltodextrin glucosidase (maltopentaose) (MLTG3), EC 3.2.1.74
   H2O + Maltopentaose → D-Glucose + Maltotetraose  (cytosol)
   Genes: A3GU_RS0106715

69. Maltodextrin glucosidase (maltotetraose) (MLTG2)
   H2O + Maltotetraose → D-Glucose + Maltotriose  (cytosol)
   Genes: A3GU_RS0106715

70. Maltodextrin glucosidase (maltotriose) (MLTG1), EC 3.2.1.20
   H2O + Maltotriose → D-Glucose + Maltose  (cytosol)
   Genes: A3GU_RS0106715

71. Maltodextrin phosphorylase (maltopentaose) (MLTP1), EC 2.4.1.1
   Maltopentaose + Phosphate ⇌ D-Glucose 1-phosphate + Maltotetraose  (cytosol)
   Genes: glgP

72. Maltodextrin phosphorylase (maltohexaose) (MLTP2), EC 2.4.1.1
   Maltohexaose + Phosphate ⇌ D-Glucose 1-phosphate + Maltopentaose  (cytosol)
   Genes: glgP

73. Maltodextrin phosphorylase (maltoheptaose) (MLTP3), EC 2.4.1.1
   Maltoheptaose + Phosphate ⇌ D-Glucose 1-phosphate + Maltohexaose  (cytosol)
   Genes: glgP

74. Glycerol-3-phosphatase (G3PT), EC 3.1.3.21
   Glycerol 3-phosphate + H2O → Glycerol + Phosphate  (cytosol)
   Genes: A3GU_RS0100940

75. Glycerol dehydrogenase (GLYCDx), EC 1.1.1.6
   Glycerol + NAD+ → Dihydroxyacetone + H+ + NADH  (cytosol)

76. Glycerol kinase (GLYK), EC 2.7.1.30
   ATP + Glycerol → ADP + Glycerol 3-phosphate + H+  (cytosol)
   Genes: glpK